XMP biosynthesis via de novo pathway in Xiphophorus couchianus

Class: Purine metabolism. Proteins placed by automatic annotation (unreviewed entries).

Sub-pathway: XMP from IMP
Step 1 of 1: IMP dehydrogenase (EC 1.1.1.205). Genes: IMPDH (A0A3B5M9Y3)
  IMP + NAD(+) + H2O = XMP + NADH + H(+) [RHEA:11708]
